Lysine biosynthesis in Lelliottia amnigena
Subsystem of Lelliottia_amnigena_S28_bc28__testmultiplegenomes_RAST_fbamodel_SEED_model (TheMEMOLab/SalmonMicrobialGenomeAtlas_SMGA), a genome-scale metabolic model of Lelliottia amnigena. It holds 12 reactions and 9 genes.
The model file names no subsystems; reactions are grouped by the subsystem or pathway that their identifiers have in BiGG, VMH, KEGG or MetaCyc, so a group may be only a fragment of its pathway.

1. rxn03012, EC 3.5.99.-
   L-2-Amino-6-oxopimelate -> H2O + H+ + tetrahydrodipicolinate  (cytosol_0)
   Genes: unknown gene

2. Succinyl CoA 2 3 4 5 tetrahydropyridine 2 6 dicarboxylate N succinyltransferase, EC 2.3.1.117
   H2O + Succinyl-CoA + tetrahydrodipicolinate -> CoA + N-Succinyl-L-2-amino-6-oxopimelate  (cytosol_0)
   Genes: Lelliottia_amnigena_S28_bc28__testmultiplegenomes.RAST.CDS.1498

3. N Succinyl L 2 6 diaminoheptanedioate 2 oxoglutarate amino transferase, EC 2.6.1.17
   2-Oxoglutarate + N-Succinyl-L-2,6-diaminopimelate <-> L-Glutamate + N-Succinyl-L-2-amino-6-oxopimelate  (cytosol_0)
   Genes: Lelliottia_amnigena_S28_bc28__testmultiplegenomes.RAST.CDS.2722

4. 2,3,4,5-Tetrahydrodipicolinate:NADP+ oxidoreductase, EC 1.3.1.26
   NADP + tetrahydrodipicolinate <-> NADPH + H+ + Dihydrodipicolinate  (cytosol_0)
   Genes: Lelliottia_amnigena_S28_bc28__testmultiplegenomes.RAST.CDS.1630

5. 2,3,4,5-tetrahydrodipicolinate:NADP+ 4-oxidoreductase
   H2O + NADP + tetrahydrodipicolinate <-> NADPH + H+ + (2S,4S)-4-Hydroxy-2,3,4,5-tetrahydrodipicolinate  (cytosol_0)
   Genes: Lelliottia_amnigena_S28_bc28__testmultiplegenomes.RAST.CDS.1630

6. L-aspartate-4-semialdehyde hydro-lyase [adding pyruvate and cyclizing; (2S,4S)-4-hydroxy-2,3,4,5-tetrahydrodipicolinate-forming], EC 4.3.3.7
   Pyruvate + L-Aspartate4-semialdehyde <-> H2O + H+ + (2S,4S)-4-Hydroxy-2,3,4,5-tetrahydrodipicolinate  (cytosol_0)
   Genes: Lelliottia_amnigena_S28_bc28__testmultiplegenomes.RAST.CDS.3651

7. 2,3,4,5-tetrahydrodipicolinate:NAD+ 4-oxidoreductase, EC 1.17.1.8
   H2O + NAD + tetrahydrodipicolinate <-> NADH + H+ + (2S,4S)-4-Hydroxy-2,3,4,5-tetrahydrodipicolinate  (cytosol_0)
   Genes: Lelliottia_amnigena_S28_bc28__testmultiplegenomes.RAST.CDS.1630

8. N-Succinyl-LL-2,6-diaminoheptanedioate amidohydrolase, EC 3.5.1.18
   H2O + N-Succinyl-L-2,6-diaminopimelate <-> Succinate + LL-2,6-Diaminopimelate  (cytosol_0)
   Genes: Lelliottia_amnigena_S28_bc28__testmultiplegenomes.RAST.CDS.3658

9. LL-2,6-Diaminoheptanedioate 2-epimerase, EC 5.1.1.7
   LL-2,6-Diaminopimelate <-> meso-2,6-Diaminopimelate  (cytosol_0)
   Genes: Lelliottia_amnigena_S28_bc28__testmultiplegenomes.RAST.CDS.2498

10. UDP N acetylmuramoyl L alanyl D glutamate L meso 2 6 diaminoheptanedioate gamma ligase ADP forming, EC 6.3.2.13
   ATP + meso-2,6-Diaminopimelate + UDP-N-acetylmuramoyl-L-alanyl-D-glutamate -> ADP + Phosphate + H+ + UDP-N-acetylmuramoyl-L-alanyl-D-gamma-glutamyl-meso-2-6-diaminopimelate  (cytosol_0)
   Genes: Lelliottia_amnigena_S28_bc28__testmultiplegenomes.RAST.CDS.1583

11. UDP N acetylmuramoyl L alanyl D glutamyl meso 2 6 diaminoheptanedioate D alanyl D alanine ligaseADP forming, EC 6.3.2.10, 6.3.2.15
   ATP + Ala-Ala + UDP-N-acetylmuramoyl-L-alanyl-D-gamma-glutamyl-meso-2-6-diaminopimelate -> ADP + Phosphate + H+ + UDP-N-acetylmuramoyl-L-alanyl-D-glutamyl-6-carboxy-L-lysyl-D-alanyl- D-alanine  (cytosol_0)
   Genes: Lelliottia_amnigena_S28_bc28__testmultiplegenomes.RAST.CDS.1582

12. meso 2 6 diaminoheptanedioate carboxy lyase L lysine forming, EC 4.1.1.20
   H+ + meso-2,6-Diaminopimelate -> CO2 + L-Lysine  (cytosol_0)
   Genes: Lelliottia_amnigena_S28_bc28__testmultiplegenomes.RAST.CDS.3265

Genes: Lelliottia_amnigena_S28_bc28__testmultiplegenomes.RAST.CDS.2498, Lelliottia_amnigena_S28_bc28__testmultiplegenomes.RAST.CDS.1583, Lelliottia_amnigena_S28_bc28__testmultiplegenomes.RAST.CDS.3265, Lelliottia_amnigena_S28_bc28__testmultiplegenomes.RAST.CDS.2722, Lelliottia_amnigena_S28_bc28__testmultiplegenomes.RAST.CDS.1582, Lelliottia_amnigena_S28_bc28__testmultiplegenomes.RAST.CDS.1498, Lelliottia_amnigena_S28_bc28__testmultiplegenomes.RAST.CDS.1630, Lelliottia_amnigena_S28_bc28__testmultiplegenomes.RAST.CDS.3658, Lelliottia_amnigena_S28_bc28__testmultiplegenomes.RAST.CDS.3651